Cell cycle organisation > DNA replication > preinitiation > chromatin stabilizing factor (TSK)
Phyllostachys edulis, MapMan bin assignment (PLAZA 5.0)

Identifier: 13.2.1.7
Parent bin: Cell cycle organisation > DNA replication > preinitiation

Genes assigned to this bin (2):
- PH02Gene28994
- PH02Gene14167
